AGORA2 Acinetobacter lwoffii SH145: Folate metabolism
Organism: Acinetobacter lwoffii SH145
30 reactions and 33 genes.

1. 4-amino-4-deoxychorismate synthase, EC 2.6.1.85
   chorismate + L-glutamine → 4-amino-4-deoxychorismate + L-glutamate  (cytosol)
   Genes: 575588.3.1162_21.peg or 575588.3.750_22.peg

2. 4-aminobenzoate synthase, EC 4.1.3.38
   4-amino-4-deoxychorismate → 4-Aminobenzoate + H+ + Pyruvate  (cytosol)
   Genes: 575588.3.498.peg

3. dihydropteroate synthase, EC 2.5.1.15
   2-Amino-4-hydroxy-6-hydroxymethyl-7,8-dihydropteridine + 4-Aminobenzoate → Dihydropteroate + H2O  (cytosol)
   Genes: HMPREF0017_RS09095 or WP_004280562.1

4. dihydrofolate synthase, EC 6.3.2.12
   ATP + Dihydropteroate + L-glutamate → ADP + 7,8-Dihydrofolate + H+ + phosphate  (cytosol)
   Genes: 575588.3.2585_11_19.peg

5. dihydrofolate reductase, EC 1.5.1.3
   7,8-Dihydrofolate + NADP+ ⇌ Folate + NADPH  (cytosol)
   Genes: HMPREF0017_RS00785

6. Dihydrofolate Reductase, EC 1.5.1.3
   7,8-Dihydrofolate + H+ + NADPH ⇌ NADP+ + 5,6,7,8-Tetrahydrofolate  (cytosol)
   Genes: 575588.3.2404_12.peg or 575588.3.322_12.peg

7. 5-Formyltetrahydrofolate:L-glutamate N-formiminotransferase
   5-formyltetrahydrofolate(2-) + L-glutamate ⇌ H+ + N-Formyl-L-glutamate + 5,6,7,8-Tetrahydrofolate  (cytosol)
   Genes: HMPREF0017_RS09985 or WP_004280820.1

8. TetrahydrofolateL-glutamate gamma-ligase (ADP-forming), EC 6.3.2.17
   ATP + L-glutamate + 5,6,7,8-Tetrahydrofolate → ADP + H+ + phosphate + Tetrahydrofolyl-[Glu](2)  (cytosol)
   Genes: 575588.3.2585_11_19.peg

9. Glutamate formiminotransferase (EC 2.1.2.5) @ Glutamate formyltransferase
   5-Formiminotetrahydrofolate + L-glutamate ⇌ N-Formimidoyl-L-glutamate + H+ + 5,6,7,8-Tetrahydrofolate  (cytosol)
   Genes: WP_004280820.1 or HMPREF0017_RS09985

10. Glycine Cleavage System, EC 2.1.2.10
   Glycine + NAD+ + 5,6,7,8-Tetrahydrofolate → CO2 + 5,10-Methylenetetrahydrofolate + NADH + Ammonium  (cytosol)
   Genes: HMPREF0017_RS03815 or WP_004279130.1

11. methylenetetrahydrofolate reductase NADPH2, EC 1.5.1.20
   5-Methyltetrahydrofolate + NADP+ ⇌ 2 H+ + 5,10-Methylenetetrahydrofolate + NADPH  (cytosol)
   Genes: HMPREF0017_RS13895 or HMPREF0017_RS08950

12. Methylenetetrahydrofolate Dehydrogenase (NADP), EC 1.5.1.5
   5,10-Methylenetetrahydrofolate + NADP+ ⇌ 5,10-Methenyltetrahydrofolate + NADPH  (cytosol)
   Genes: HMPREF0017_RS05335 and HMPREF0017_RS05335

13. aminomethyltransferase
   5-formyltetrahydrofolate(2-) + H+ ⇌ H2O + 5,10-Methenyltetrahydrofolate  (cytosol)
   Genes: HMPREF0017_RS03815 or WP_004279130.1

14. Methenyltetrahydrofolate Cyclohydrolase, EC 3.5.4.9
   H2O + 5,10-Methenyltetrahydrofolate ⇌ 10-Formyltetrahydrofolate + H+  (cytosol)
   Genes: HMPREF0017_RS05335 and HMPREF0017_RS05335

15. Folylpolyglutamate Synthetase (10Fthf), EC 6.3.2.17
   10-Formyltetrahydrofolate + ATP + 4 L-glutamate → 10-formyltetrahydrofolate-[Glu](5) + ADP + 3 H2O + H+ + phosphate  (cytosol)
   Genes: HMPREF0017_RS13325 and HMPREF0017_RS13325

16. formyltetrahydrofolate deformylase, EC 3.5.1.10
   10-Formyltetrahydrofolate + H2O → Formate + H+ + 5,6,7,8-Tetrahydrofolate  (cytosol)
   Genes: WP_004278437.1 or HMPREF0017_RS00820

17. Formate:dihydrofolate ligase (ADP-forming)
   ATP + 7,8-Dihydrofolate + Formate ⇌ 10-Formyldihydrofolate + ADP + phosphate  (cytosol)
   Genes: WP_004279084.1

18. rxn03005
   N2-Formyl-N1-(5-phospho-D-ribosyl)glycinamide + 2 H+ + 5,6,7,8-Tetrahydrofolate ⇌ N1-(5-Phospho-D-ribosyl)glycinamide + H2O + 5,10-Methenyltetrahydrofolate  (cytosol)
   Genes: WP_004279130.1 or HMPREF0017_RS03815

19. dihydropteroate synthase, EC 2.5.1.15
   2-Amino-4-hydroxy-6-hydroxymethyl-7,8-dihydropteridine diphosphate + 4-Aminobenzoate → Dihydropteroate + Diphosphate  (cytosol)
   Genes: 575588.3.1760.peg

20. alkaline phosphatase (Dihydroneopterin), EC 3.1.3.1
   7,8-dihydroneopterin 3-triphosphate(4-) + 3 H2O → Dihydroneopterin + 2 H+ + 3 phosphate  (cytosol)
   Genes: WP_004280933.1 or WP_004280619.1 or HMPREF0017_RS10760 or WP_004281989.1

21. dihydroneopterin aldolase, EC 4.1.2.25
   Dihydroneopterin → 2-Amino-4-hydroxy-6-hydroxymethyl-7,8-dihydropteridine + glycolaldehyde  (cytosol)
   Genes: 575588.3.620_7.peg

22. 2-amino-4-hydroxy-6-hydroxymethyldihydropteridine diphosphokinase, EC 2.7.6.3
   2-Amino-4-hydroxy-6-hydroxymethyl-7,8-dihydropteridine + ATP → 2-Amino-4-hydroxy-6-hydroxymethyl-7,8-dihydropteridine diphosphate + AMP + H+  (cytosol)
   Genes: 575588.3.242.peg

23. Meso-diaminopimelate D-dehydrogenase, EC 1.4.1.16
   meso-2,6-Diaminoheptanedioate + H2O + NADP+ ⇌ H+ + L-2-Amino-6-oxopimelate + NADPH + Ammonium  (cytosol)
   Genes: 575588.3.1720.peg

24. Dihydroneopterin triphosphate pyrophosphatase, EC 3.6.1.-
   7,8-dihydroneopterin 3-triphosphate(4-) + H2O → Dihydroneopterin monophosphate + H+ + Diphosphate  (cytosol)

25. Dihydroneopterin monophosphate dephosphorylase, EC 3.6.1.-
   Dihydroneopterin monophosphate + H2O → Dihydroneopterin + phosphate  (cytosol)

26. 5-Formethyltetrahydrofolate Cyclo-Ligase, EC 6.3.3.2
   5-formyltetrahydrofolate(2-) + ATP → ADP + 5,10-Methenyltetrahydrofolate + phosphate  (cytosol)
   Genes: (HMPREF0017_RS05485 or WP_004279498.1) or (WP_004281513.1 or WP_004279966.1)

27. GTP 7, 8-8, 9-Dihydrolase, EC 3.5.4.16
   GTP + H2O → Formamidopyrimidine nucleoside triphosphate  (cytosol)
   Genes: HMPREF0017_RS05785

28. Formamidopyrimidine Nucleoside Triphosphate 7, 8-8, 9-Dihydrolase, EC 3.5.4.16
   Formamidopyrimidine nucleoside triphosphate + H2O → 2,5-Diaminopyrimidine nucleoside triphosphate + Formate + H+  (cytosol)
   Genes: HMPREF0017_RS05785

29. GTP 7, 8-8, 9-Dihydrolase, EC 3.5.4.16
   2,5-Diaminopyrimidine nucleoside triphosphate → 2,5-Diamino-6-(5-triphosphoryl-3,4-trihydroxy-2-oxopentyl)- amino-4-oxopyrimidine  (cytosol)
   Genes: HMPREF0017_RS05785

30. 2-Amino-4-Hydroxy-6- (Erythro-1, 2, 3-Trihydroxypropyl) Dihydropteridine Triphosphate 7, 8-8, 9-Dihydrolase, EC 3.5.4.16
   7,8-dihydroneopterin 3-triphosphate(4-) + H2O → 2,5-Diamino-6-(5-triphosphoryl-3,4-trihydroxy-2-oxopentyl)- amino-4-oxopyrimidine  (cytosol)
   Genes: HMPREF0017_RS05785